Organism: Saccharum spontaneum
Source: MapMan bin assignment (PLAZA 5.0)

Genes assigned to this bin (4):
Sspon.05G0032290-1C, Sspon.05G0032290-2D, Sspon.08G0010490-1A, Sspon.08G0010490-2B

MapMan bin: Nucleotide metabolism > deoxynucleotides > biosynthesis > ribonucleoside-diphosphate reductase heterodimer > small subunit
Identifier: 6.3.1.1.2
Parent bin: Nucleotide metabolism > deoxynucleotides > biosynthesis > ribonucleoside-diphosphate reductase heterodimer
